EMBL GEMs Desulfonatronovibrio magnus AHT22: Arginine and proline metabolism
Organism: Desulfonatronovibrio magnus AHT22
26 reactions and 23 genes.
The model file names no subsystems; reactions are grouped by the subsystem or pathway that their identifiers have in BiGG, VMH, KEGG or MetaCyc, so a group may be only a fragment of its pathway.

reaction | equation | compartment | EC | gene rule | PMID
Acetylornithine deacetylase | N2-Acetyl-L-ornithine + H2O → Acetate + Ornithine | cytosol | 3.5.1.16 | WP_045212311.1 | -
Ornithine carbamoyltransferase | Carbamoyl phosphate + Ornithine ⇌ L-Citrulline + H+ + Phosphate | cytosol | 2.1.3.3 | WP_045212390.1 | -
Argininosuccinate synthase | L-Aspartate + ATP + L-Citrulline → AMP + N(omega)-(L-Arginino)succinate + H+ + Diphosphate | cytosol | 6.3.4.5 | WP_045212392.1 | -
Argininosuccinate lyase | N(omega)-(L-Arginino)succinate ⇌ L-Arginine + Fumarate | cytosol | 4.3.2.1 | WP_045212411.1 | -
Arginine decarboxylase | L-Arginine + H+ → Agmatine + CO2 | cytosol | 4.1.1.19 | WP_045214624.1 | -
Agmatinase | Agmatine + H2O → Putrescine + Urea | cytosol | 3.5.3.11 | WP_045214626.1 | -
Putrescine Transaminase | 2-Oxoglutarate + Putrescine → 4-Aminobutanal + L-Glutamate | cytosol | 2.6.1.82 | WP_045214890.1 | -
Aminobutyraldehyde dehydrogenase | 4-Aminobutanal + H2O + Nicotinamide adenine dinucleotide → 4-Aminobutanoate + 2 H+ + Nicotinamide adenine dinucleotide - reduced | cytosol | 1.2.1.3 | WP_084591157.1 | -
4-aminobutyrate transaminase | 4-Aminobutanoate + 2-Oxoglutarate → L-Glutamate + Succinic semialdehyde | cytosol | 2.6.1.19 | WP_045212802.1 or WP_045214890.1 | -
N-acetylglutamate synthase | Acetyl-CoA + L-Glutamate → N-Acetyl-L-glutamate + Coenzyme A + H+ | cytosol | 2.3.1.1 | WP_045213699.1 or WP_045214870.1 | -
Acetylglutamate kinase | N-Acetyl-L-glutamate + ATP → N-Acetyl-L-glutamyl 5-phosphate + ADP | cytosol | 2.7.2.8 | WP_045215547.1 | -
N-acetyl-g-glutamyl-phosphate reductase | N-Acetyl-L-glutamate 5-semialdehyde + Nicotinamide adenine dinucleotide phosphate + Phosphate ⇌ N-Acetyl-L-glutamyl 5-phosphate + H+ + Nicotinamide adenine dinucleotide phosphate - reduced | cytosol | 1.2.1.38 | WP_045216185.1 | -
Acetylornithine transaminase | N2-Acetyl-L-ornithine + 2-Oxoglutarate ⇌ N-Acetyl-L-glutamate 5-semialdehyde + L-Glutamate | cytosol | 2.6.1.11 | WP_045216634.1 | -
Glutamate 5-kinase | ATP + L-Glutamate → ADP + L-Glutamate 5-phosphate | cytosol | 2.7.2.11 | WP_045216215.1 | -
Glutamate-5-semialdehyde dehydrogenase | L-Glutamate 5-phosphate + H+ + Nicotinamide adenine dinucleotide phosphate - reduced → L-Glutamate 5-semialdehyde + Nicotinamide adenine dinucleotide phosphate + Phosphate | cytosol | 1.2.1.41 | WP_045216846.1 | -
L-glutamate 5-semialdehyde dehydratase (spontaneous) | L-Glutamate 5-semialdehyde → 1-Pyrroline-5-carboxylate + H+ + H2O | cytosol | - | none (spontaneous) | -
1-pyrroline-5-carboxylate dehydrogenase | 1-Pyrroline-5-carboxylate + 2 H2O + Nicotinamide adenine dinucleotide → L-Glutamate + H+ + Nicotinamide adenine dinucleotide - reduced | cytosol | 1.5.1.12 | WP_045214951.1 | -
2-keto-4-methylthiobutyrate transamination | L-Glutamate + 2-keto-4-methylthiobutyrate → 2-Oxoglutarate + L-Methionine | cytosol | 2.6.1.5, 2.6.1.57 | WP_045211390.1 | -
Pyrroline-5-carboxylate reductase | 1-Pyrroline-5-carboxylate + 2 H+ + Nicotinamide adenine dinucleotide phosphate - reduced → Nicotinamide adenine dinucleotide phosphate + L-Proline | cytosol | 1.5.1.2 | WP_045214987.1 | -
Spermidine synthase | S-Adenosylmethioninamine + Putrescine → 5-Methylthioadenosine + H+ + Spermidine | cytosol | 2.5.1.16 | WP_045212140.1 | -
5  methylthioadenosine phosphorylase | 5-Methylthioadenosine + Phosphate → Adenine + 5-Methylthio-5-deoxy-D-ribose 1-phosphate | cytosol | 2.4.2.28 | - | -
5-methylthioribose-1-phosphate isomerase | 5-Methylthio-5-deoxy-D-ribose 1-phosphate ⇌ 5-Methylthio-5-deoxy-D-ribulose 1-phosphate | cytosol | 5.3.1.23 | WP_045211511.1 | -
5-Methylthio-5-deoxy-D-ribulose 1-phosphate dehydratase | 5-Methylthio-5-deoxy-D-ribulose 1-phosphate → H2O + 2,3-diketo-5-methylthio-1-phosphopentane | cytosol | 4.2.1.109 | - | -
2,3-diketo-5-methylthio-1-phosphopentane degradation reaction | 3 H2O + 2 Nicotinamide adenine dinucleotide + 2,3-diketo-5-methylthio-1-phosphopentane → Formate + 4 H+ + 2 Nicotinamide adenine dinucleotide - reduced + Phosphate + 2-keto-4-methylthiobutyrate | cytosol | - | - | -
Adenosylmethionine decarboxylase | S-Adenosyl-L-methionine + H+ → S-Adenosylmethioninamine + CO2 | cytosol | 4.1.1.50 | - | -
Carbamoyl-phosphate synthase (glutamine-hydrolysing) | 2 ATP + L-Glutamine + H2O + Bicarbonate → 2 ADP + Carbamoyl phosphate + L-Glutamate + 2 H+ + Phosphate | cytosol | 6.3.5.5 | WP_045211538.1 and WP_045211580.1 | -

Genes: WP_045212802.1, WP_045214890.1, WP_084591157.1, WP_045215547.1, WP_045213699.1, WP_045214870.1, WP_045212311.1, WP_045216634.1, WP_045214626.1, WP_045216185.1, WP_045214624.1, WP_045212411.1, WP_045212392.1, WP_045211538.1, WP_045211580.1, WP_045216846.1, WP_045216215.1, WP_045211511.1, WP_045212390.1, WP_045214951.1, WP_045214987.1, WP_045212140.1, WP_045211390.1